Organism: Mycobacterium kyorinense. Proteins placed by automatic annotation (unreviewed entries).

Member: cytochrome-c oxidase (EC 7.1.1.9). Genes: AWC14_14365 (A0A1X1XGM8), AWC14_05590 (A0A1X1XVM0), AWC14_00175 (A0A1X1Y1N8), AWC14_24370 (A0A1X1Y9Z0)
  4 Fe(II)-[cytochrome c] + O2 + 8 H(+)(in) = 4 Fe(III)-[cytochrome c] + 2 H2O + 4 H(+)(out) [RHEA:11436]

Pathway: oxidative phosphorylation (energy metabolism) in Mycobacterium kyorinense.
